EMBL GEMs Defluviimonas alba cai42: Reactions with no subsystem
Organism: Defluviimonas alba cai42
16 reactions and 12 genes.

1. Alcohol dehydrogenase (propanol) (ALCD3), EC 1.1.1.202
   NAD+ + 1-Propanol ⇌ H+ + NADH + Propanal  (cytosol)
   Genes: WP_066808367.1 or WP_066811371.1

2. Arsenate reductase (thioredoxin) (ASR2), EC 1.20.4.4
   Arsenate + Reduced thioredoxin → Arsenite + H2O + Oxidized thioredoxin  (cytosol)
   Genes: WP_066811273.1

3. Cystathionine b synthase (CYSTS_2)
   L-Homocysteine + L-Serine → H2O + L Cystathionine  (cytosol)

4. Cystathionine g lyase (CYSTGL_1)
   H2O + L Cystathionine → 2-Oxobutanoate + L-Cysteine + Ammonium  (cytosol)
   Genes: WP_066814533.1

5. SCYSSL (SCYSSL_1)
   2 Reduced glutathione + S-Sulfo-L-cysteine ⇌ L-Cysteine + Oxidized glutathione + H+ + Sulfite  (cytosol)

6. Biomass reaction (Growth)
   0.000215957 10-Formyltetrahydrofolate + 0.497466 L-Alanine + 0.000215957 S-Adenosyl-L-methionine + 0.286451 L-Arginine + 0.233442 L-Asparagine + 0.233442 L-Aspartate + 52.4155 ATP + 0.00504062 Calcium + 0.00504062 Chloride + 0.000557809 CoA + 9.68419e-05 Co2+ + 0.129292 CTP + 0.000686609 Cu2+ + 0.0886878 L-Cysteine + 0.0253397 DATP + 0.0261638 DCTP + 0.0261638 DGTP + 0.0253397 DTTP + 0.000215957 FAD + 0.00650293 Fe2+ + 0.00756142 Fe3+ + 0.254849 L-Glutamine + 0.254849 L-Glutamate + 0.59329 Glycine + 0.208303 GTP + 47.0666 H2O + 0.0917461 L-Histidine + 0.281354 L-Isoleucine + 0.189029 Potassium + 0.436303 L-Leucine + 0.332324 L-Lysine + 0.148832 L-Methionine + 0.00840103 Magnesium + 0.000215957 5,10-Methylenetetrahydrofolate + 0.000669178 Mn2+ + 9.68419e-05 Menaquinol 8 + 0.00177318 NAD+ + 0.000432883 NADP+ + 0.179414 L-Phenylalanine + 0.214074 L-Proline + 0.000215957 Pyridoxal 5'-phosphate + 0.000215957 Riboflavin + 0.208977 L-Serine + 0.004201 Sulfate + 0.000215957 5,6,7,8-Tetrahydrofolate + 0.000215957 Thiamine diphosphate + 0.245675 L-Threonine + 0.0550478 L-Tryptophan + 0.133541 L-Tyrosine + 0.0968419 Undecaprenyl-diphospho-N-acetylmuramoyl-(N-acetylglucosamine)-L-ala-D-glu-meso-2,6-diaminopimeloyl-D-ala-D-ala + 0.139553 UTP + 0.409798 L-Valine + 0.000330231 Zinc → 52.2462 ADP + 52.2462 H+ + 52.242 Phosphate + 0.749462 Diphosphate  (cytosol)

7. 3 hydroxyacyl CoA dehydratase  3 hydroxydodecanoyl CoA (ECOAH5_2)
   (S)-3-Hydroxydodecanoyl-CoA ⇌ H2O + Trans Dodec 2 enoyl CoA  (cytosol)
   Genes: WP_066817110.1

8. Glutaredoxin reductase (GRXR), EC 1.8.4.2
   Glutaredoxin (oxidized) + 2 Reduced glutathione → Glutaredoxin (reduced) + Oxidized glutathione  (cytosol)
   Genes: WP_066817485.1

9. 3 hydroxyacyl CoA dehydrogenase  acetoacetyl CoA (HACD1_2)
   Acetoacetyl-CoA + H+ + NADH ⇌ NAD+ + S 3 Hydroxybutyryl CoA  (cytosol)
   Genes: WP_066809140.1

10. 3 hydroxyacyl CoA dehydratase  3 hydroxybutanoyl CoA (ECOAH1_2)
   S 3 Hydroxybutyryl CoA ⇌ Crotonoyl-CoA + H2O  (cytosol)
   Genes: WP_066817110.1

11. HOPNTAL3, EC 4.1.3.39
   4-Hydroxy-2-oxopentanoate → Acetaldehyde + Pyruvate  (cytosol)
   Genes: WP_066819318.1

12. Acetohydroxy acid isomeroreductase (KARA1i), EC 1.1.1.86
   (S)-2-Acetolactate + H+ + NADPH → (R)-2,3-Dihydroxy-3-methylbutanoate + NADP+  (cytosol)
   Genes: WP_066813974.1

13. 3-ketoacyl-CoA thiolase (KAT2), EC 2.3.1.9
   3-Oxohexanoyl-CoA + CoA → Acetyl-CoA + Butanoyl-CoA  (cytosol)
   Genes: WP_066817649.1

14. Hydroxymethylglutaryl CoA synthase (ir) (HMGCOASi), EC 2.3.3.10
   Acetoacetyl-CoA + Acetyl-CoA + H2O → CoA + H+ + Hydroxymethylglutaryl CoA  (cytosol)

15. Phosphoglycerate kinase (PGK_1)
   3-Phospho-D-glyceroyl phosphate + ADP ⇌ 3-Phospho-D-glycerate + ATP  (cytosol)
   Genes: WP_066812111.1

16. Xylose isomerase (XYLI2i), EC 5.3.1.5
   D-Fructose → D-Glucose  (cytosol)
   Genes: WP_066818570.1

Genes: WP_066808367.1, WP_066811371.1, WP_066811273.1, WP_066814533.1, WP_066817110.1, WP_066817485.1, WP_066809140.1, WP_066819318.1, WP_066813974.1, WP_066817649.1, WP_066812111.1, WP_066818570.1